Organism: Bacteroides thetaiotaomicron VPI-5482, genome GCF_000011065.1 (Bacteroidota); 21 of 21 orthologous groups of one pathway present.

- RpsA, Ribosomal protein S1 (COG0539): BT_RS21930 (WP_011109211.1, 599 aa)
- RpsB, Ribosomal protein S2 (COG0052): BT_RS19580 (WP_008760802.1, 278 aa)
- RpsC, Ribosomal protein S3 (COG0092): BT_RS13755 (WP_008762038.1, 243 aa)
- RpsD, Ribosomal protein S4 or related protein (COG0522): BT_RS13655 (WP_008762050.1, 201 aa)
- RpsE, Ribosomal protein S5 (COG0098): BT_RS13700 (WP_008762045.1, 172 aa)
- RpsF, Ribosomal protein S6 (COG0360): BT_RS10950 (WP_008759739.1, 114 aa)
- RpsG, Ribosomal protein S7 (COG0049): BT_RS13800 (WP_008762032.1, 158 aa)
- RpsH, Ribosomal protein S8 (COG0096): BT_RS13715 (WP_008762043.1, 131 aa)
- RpsI, Ribosomal protein S9 (COG0103): BT_RS19575 (WP_011109004.1, 128 aa)
- RpsJ, Ribosomal protein S10 (COG0051): BT_RS13790 (WP_002558075.1, 101 aa)
- RpsK, Ribosomal protein S11 (COG0100): BT_RS13660 (WP_004296327.1, 129 aa)
- RpsL, Ribosomal protein S12 (COG0048): BT_RS13805 (WP_005675419.1, 133 aa)
- RpsM, Ribosomal protein S13 (COG0099): BT_RS13665 (WP_004296328.1, 126 aa)
- RpsN, Ribosomal protein S14 (COG0199): BT_RS13720 (WP_008762042.1, 99 aa)
- RpsO, Ribosomal protein S15P/S13E (COG0184): BT_RS14120 (WP_008761978.1, 89 aa)
- RpsP, Ribosomal protein S16 (COG0228): BT_RS06415 (WP_008763025.1, 184 aa)
- RpsQ, Ribosomal protein S17 (COG0186): BT_RS00025 (WP_055235409.1, 98 aa), BT_RS13740 (WP_008762040.1, 89 aa)
- RpsR, Ribosomal protein S18 (COG0238): BT_RS10945 (WP_008759740.1, 90 aa)
- RpsS, Ribosomal protein S19 (COG0185): BT_RS13765 (WP_008762037.1, 89 aa)
- RpsT, Ribosomal protein S20 (COG0268): BT_RS17355 (WP_008767624.1, 84 aa)
- RpsU, Ribosomal protein S21 (COG0828): BT_RS13895 (WP_002558090.1, 63 aa)

Pathway or system: Ribosome 30S subunit.
